Organism: Mycobacterium talmoniae. Proteins placed by automatic annotation (unreviewed entries).

Member: mycobacterial beta-ketoacyl-[acyl carrier protein] synthase III (EC 2.3.1.301). Genes: fabH (BKN37_07440, A0A1S1NM38)
  dodecanoyl-CoA + malonyl-[ACP] + H(+) = 3-oxotetradecanoyl-[ACP] + CO2 + CoA [RHEA:43640]
Other members. Genes: BKN37_21460 (A0A1S1N8V8), acpP (BKN37_16430, A0A1S1NC48)

Pathway: fatty acid biosynthesis (lipid metabolism) in Mycobacterium talmoniae.
